# Citrate cycle (TCA cycle) - Kocuria palustris
KEGG pathway kpl00020
Organism: Kocuria palustris (Prokaryotes > Bacteria > Actinomycetota > Kocuria)
The steps and any description are KEGG's general ones. This genome's genes are matched to them by orthology.
Class: Metabolism > Carbohydrate metabolism

The citrate cycle (TCA cycle, Krebs cycle) is an important aerobic pathway for the final steps of the oxidation of carbohydrates and fatty acids. The cycle starts with acetyl-CoA, the activated form of acetate, derived from glycolysis and pyruvate oxidation for carbohydrates and from beta oxidation of fatty acids. The two-carbon acetyl group in acetyl-CoA is transferred to the four-carbon compound of oxaloacetate to form the six-carbon compound of citrate. In a series of reactions two carbons in citrate are oxidized to CO2 and the reaction pathway supplies NADH for use in the oxidative phosphorylation and other metabolic processes. The pathway also supplies important precursor metabolites including 2-oxoglutarate. At the end of the cycle the remaining four-carbon part is transformed back to oxaloacetate. According to the genome sequence data, many organisms seem to lack genes for the full cycle, but contain genes for specific segments.

Citrate cycle (TCA cycle, Krebs cycle) (module M00009, complete in this genome)
1) Acetyl-CoA + Oxaloacetate <=> Citrate. Citrate + CoA <=> Acetyl-CoA + H2O + Oxaloacetate (R00351, EC 2.3.3.1). Catalysed by citrate synthase: KPaMU14_03420.
2) Citrate <=> Isocitrate. Citrate <=> cis-Aconitate + H2O (R01325, EC 4.2.1.3). Catalysed by aconitate hydratase: acnA (KPaMU14_06940). Then: Isocitrate <=> cis-Aconitate + H2O (R01900, EC 4.2.1.3). Catalysed by aconitate hydratase: acnA. Alternatively: Citrate <=> Isocitrate (R01324, EC 4.2.1.3). Catalysed by aconitate hydratase: acnA.
3) Isocitrate => 2-Oxoglutarate. Isocitrate + NADP+ <=> Oxalosuccinate + NADPH + H+ (R01899, EC 1.1.1.42). Catalysed by isocitrate dehydrogenase: KPaMU14_03300. Then: Oxalosuccinate <=> 2-Oxoglutarate + CO2 (R00268, EC 1.1.1.42). Catalysed by isocitrate dehydrogenase: KPaMU14_03300. Alternatively: Isocitrate + NADP+ <=> 2-Oxoglutarate + CO2 + NADPH + H+ (R00267, EC 1.1.1.42). Catalysed by isocitrate dehydrogenase: KPaMU14_03300.
4) 2-Oxoglutarate + Enzyme N6-(lipoyl)lysine => [Dihydrolipoyllysine-residue succinyltransferase] S-succinyldihydrolipoyllysine. 2-Oxoglutarate + Thiamin diphosphate <=> 3-Carboxy-1-hydroxypropyl-ThPP + CO2 (R00621, EC 1.2.4.2). Catalysed by multifunctional 2-oxoglutarate metabolism enzyme: kgd (KPaMU14_04055). Then: 3-Carboxy-1-hydroxypropyl-ThPP + Enzyme N6-(lipoyl)lysine <=> [Dihydrolipoyllysine-residue succinyltransferase] S-succinyldihydrolipoyllysine + Thiamin diphosphate (R03316, EC 1.2.4.2). Catalysed by multifunctional 2-oxoglutarate metabolism enzyme: kgd. Alternatively: 2-Oxoglutarate + Enzyme N6-(lipoyl)lysine <=> [Dihydrolipoyllysine-residue succinyltransferase] S-succinyldihydrolipoyllysine + CO2 (R01700, EC 1.2.4.2). Catalysed by multifunctional 2-oxoglutarate metabolism enzyme: kgd.
5) [Dihydrolipoyllysine-residue succinyltransferase] S-succinyldihydrolipoyllysine <=> Succinyl-CoA + Enzyme N6-(dihydrolipoyl)lysine. Succinyl-CoA + Enzyme N6-(dihydrolipoyl)lysine <=> CoA + [Dihydrolipoyllysine-residue succinyltransferase] S-succinyldihydrolipoyllysine (R02570, EC 2.3.1.61). Catalysed by multifunctional 2-oxoglutarate metabolism enzyme: kgd.
6) Enzyme N6-(dihydrolipoyl)lysine <=> Enzyme N6-(lipoyl)lysine. Enzyme N6-(dihydrolipoyl)lysine + NAD+ <=> Enzyme N6-(lipoyl)lysine + NADH + H+ (R07618, EC 1.8.1.4). Catalysed by dihydrolipoyl dehydrogenase: KPaMU14_07100.
7) Succinyl-CoA <=> Succinate. ATP + Succinate + CoA <=> ADP + Orthophosphate + Succinyl-CoA (R00405, EC 6.2.1.5). Catalysed by succinyl-CoA synthetase alpha subunit: KPaMU14_02440; succinyl-CoA synthetase beta subunit: KPaMU14_02435.
8) Succinate <=> Fumarate. Quinone + Succinate <=> Hydroquinone + Fumarate (R02164, EC 1.3.5.1). Catalysed by succinate dehydrogenase flavoprotein subunit: KPaMU14_02565; succinate dehydrogenase iron-sulfur subunit: KPaMU14_02560, KPaMU14_11340; succinate dehydrogenase cytochrome b subunit: KPaMU14_02575, KPaMU14_11335; succinate dehydrogenase membrane anchor subunit: KPaMU14_02570.
9) Fumarate <=> (S)-Malate. (S)-Malate <=> Fumarate + H2O (R01082, EC 4.2.1.2). Catalysed by fumarate hydratase, class II: aspA (KPaMU14_09455).
10) (S)-Malate => Oxaloacetate. (S)-Malate + NAD+ <=> Oxaloacetate + NADH + H+ (R00342, EC 1.1.1.37). Catalysed by malate dehydrogenase: KPaMU14_07045. Alternatively: (S)-Malate + Quinone <=> Oxaloacetate + Hydroquinone (R00361, EC 1.1.5.4). Catalysed by malate dehydrogenase (quinone): KPaMU14_04345.

Pyruvate oxidation, pyruvate => acetyl-CoA (module M00307, complete in this genome)
1) Pyruvate + Thiamin diphosphate => 2-(alpha-Hydroxyethyl)thiamine diphosphate. Pyruvate + Thiamin diphosphate <=> 2-(alpha-Hydroxyethyl)thiamine diphosphate + CO2 (R00014, EC 1.2.4.1). Catalysed by pyruvate dehydrogenase E1 component: KPaMU14_04725.
2) 2-(alpha-Hydroxyethyl)thiamine diphosphate + Enzyme N6-(lipoyl)lysine <=> [Dihydrolipoyllysine-residue acetyltransferase] S-acetyldihydrolipoyllysine + Thiamin diphosphate (R03270, EC 1.2.4.1). Catalysed by pyruvate dehydrogenase E1 component: KPaMU14_04725.
3) [Dihydrolipoyllysine-residue acetyltransferase] S-acetyldihydrolipoyllysine <=> Acetyl-CoA + Enzyme N6-(dihydrolipoyl)lysine. Acetyl-CoA + Enzyme N6-(dihydrolipoyl)lysine <=> CoA + [Dihydrolipoyllysine-residue acetyltransferase] S-acetyldihydrolipoyllysine (R02569, EC 2.3.1.12). Catalysed by pyruvate dehydrogenase E2 component (dihydrolipoyllysine-residue acetyltransferase): KPaMU14_07105.
Alternative to steps 1-3: Pyruvate => Acetyl-CoA. Pyruvate + CoA + NAD+ <=> Acetyl-CoA + CO2 + NADH + H+ (R00209, EC 1.2.1.104). Catalysed by pyruvate dehydrogenase E1 component: KPaMU14_04725; dihydrolipoyl dehydrogenase: KPaMU14_07100; pyruvate dehydrogenase E2 component (dihydrolipoyllysine-residue acetyltransferase): KPaMU14_07105.
4) Enzyme N6-(dihydrolipoyl)lysine <=> Enzyme N6-(lipoyl)lysine. Reaction R07618 (KPaMU14_07100), as in step 6 of module M00009.

Further reactions
Oxaloacetate => Phosphoenolpyruvate. GTP + Oxaloacetate <=> GDP + Phosphoenolpyruvate + CO2 (R00431, EC 4.1.1.32). Catalysed by phosphoenolpyruvate carboxykinase (GTP): KPaMU14_11075.
Oxaloacetate => Phosphoenolpyruvate. ITP + Oxaloacetate <=> IDP + Phosphoenolpyruvate + CO2 (R00726, EC 4.1.1.32). Catalysed by phosphoenolpyruvate carboxykinase (GTP): KPaMU14_11075.
Pyruvate => Oxaloacetate. ATP + Pyruvate + HCO3- <=> ADP + Orthophosphate + Oxaloacetate (R00344, EC 6.4.1.1). Catalysed by pyruvate carboxylase: KPaMU14_07645.

Modules complete in this genome
Citrate cycle, first carbon oxidation, oxaloacetate => 2-oxoglutarate (M00010)
Citrate cycle, second carbon oxidation, 2-oxoglutarate => oxaloacetate (M00011)
Gluconeogenesis, oxaloacetate => fructose-6P (M00003)
Citrate cycle (TCA cycle, Krebs cycle) (M00009)
Pyruvate oxidation, pyruvate => acetyl-CoA (M00307)
Methylcitrate cycle (M00982)
